MapMan bin: Lipid metabolism > lipid degradation > sphingolipid degradation > ceramidase activities > neutral ceramidase (NCER)
Species: Aegilops tauschii
Database: MapMan bin assignment (PLAZA 5.0)
Identifier: 5.7.5.2.1
Parent bin: Lipid metabolism > lipid degradation > sphingolipid degradation > ceramidase activities

Genes assigned to this bin (2):
- AET5Gv20038000
- AET3Gv20553600
